Organism: Caenibius tardaugens NBRC 16725. Proteins placed by automatic annotation (unreviewed entries).

Member: 3-hydroxyisobutyrate dehydrogenase (EC 1.1.1.31). Genes: mmsB (NT2_05_02310, U2Y806)
  3-hydroxy-2-methylpropanoate + NAD(+) = 2-methyl-3-oxopropanoate + NADH + H(+) [RHEA:17681]

Pathway: L-valine degradation (amino-acid degradation) in Caenibius tardaugens NBRC 16725.
